Organism: Gossypium davidsonii. Proteins placed by automatic annotation (unreviewed entries).

Sub-pathway: L-homocysteine from S-adenosyl-L-homocysteine
Step 1 of 1: adenosylhomocysteinase (EC 3.13.2.1). Genes: Godav_021236 (A0A7J8R5L0), Godav_012963 (A0A7J8RG62), Godav_016300 (A0A7J8RRE3), Godav_023434 (A0A7J8SRM4), Godav_029831 (A0A7J8TFZ8)
  S-adenosyl-L-homocysteine + H2O = L-homocysteine + adenosine [RHEA:21708]

Pathway: L-homocysteine biosynthesis (amino-acid biosynthesis) in Gossypium davidsonii.
